L-proline biosynthesis in Gelidibacter gilvus

Class: Amino-acid biosynthesis. Proteins placed by automatic annotation (unreviewed entries).

Sub-pathway: L-glutamate 5-semialdehyde from L-glutamate
Step 1 of 2: glutamate 5-kinase (EC 2.7.2.11). Genes: proB (ESZ48_13315, A0A4Q0XET4)
  L-glutamate + ATP = L-glutamyl 5-phosphate + ADP [RHEA:14877]
Step 2 of 2: glutamate-5-semialdehyde dehydrogenase (EC 1.2.1.41). Genes: proA (ESZ48_13310, A0A4Q0XE84)
  L-glutamate 5-semialdehyde + phosphate + NADP(+) = L-glutamyl 5-phosphate + NADPH + H(+) [RHEA:19541]

Sub-pathway: L-proline from L-glutamate 5-semialdehyde
Step 1 of 1: pyrroline-5-carboxylate reductase (EC 1.5.1.2). Genes: proC (ESZ48_13320, A0A4Q0XGZ1)
  L-proline + NAD(+) = (S)-1-pyrroline-5-carboxylate + NADH + 2 H(+) [RHEA:14105]
  L-proline + NADP(+) = (S)-1-pyrroline-5-carboxylate + NADPH + 2 H(+) [RHEA:14109]
Step 1 of 1: pyrroline-5-carboxylate reductase (EC 1.5.1.2). Genes: proC (ESZ48_01390, A0A4Q0XJM8)
  L-proline + NADP(+) = (S)-1-pyrroline-5-carboxylate + NADPH + 2 H(+) [RHEA:14109]
  L-proline + NAD(+) = (S)-1-pyrroline-5-carboxylate + NADH + 2 H(+) [RHEA:14105]

Not placed at a step:
Other members. Genes: rocD (ESZ48_05900, A0A4Q0XL07)
